Purine metabolism - Nocardia sp. CS682
KEGG pathway noz00230
Organism: Nocardia sp. CS682 (Prokaryotes > Bacteria > Actinomycetota > Nocardia)
Genes are placed on KEGG's reference pathway by orthology. The organism may not use every step.
Class: Metabolism > Nucleotide metabolism

[De novo purine biosynthesis, PRPP + glutamine => IMP (module M00048, complete in this genome)]
1. 5-Phospho-alpha-D-ribose 1-diphosphate + L-Glutamine => 5-Phosphoribosylamine. 5-Phosphoribosylamine + Diphosphate + L-Glutamate <=> L-Glutamine + 5-Phospho-alpha-D-ribose 1-diphosphate + H2O (R01072, EC 2.4.2.14). Catalysed by amidophosphoribosyltransferase: DMB37_24185.
2. 5-Phosphoribosylamine => 5'-Phosphoribosylglycinamide. ATP + 5-Phosphoribosylamine + Glycine <=> ADP + Orthophosphate + 5'-Phosphoribosylglycinamide (R04144, EC 6.3.4.13). Catalysed by phosphoribosylamine---glycine ligase: DMB37_23975.
3. 5'-Phosphoribosylglycinamide => 5'-Phosphoribosyl-N-formylglycinamide. 10-Formyltetrahydrofolate + 5'-Phosphoribosylglycinamide <=> Tetrahydrofolate + 5'-Phosphoribosyl-N-formylglycinamide (R04325, EC 2.1.2.2). Catalysed by phosphoribosylglycinamide formyltransferase 1: DMB37_16450.
4. 5'-Phosphoribosyl-N-formylglycinamide => 2-(Formamido)-N1-(5'-phosphoribosyl)acetamidine. ATP + 5'-Phosphoribosyl-N-formylglycinamide + L-Glutamine + H2O <=> ADP + Orthophosphate + 2-(Formamido)-N1-(5'-phosphoribosyl)acetamidine + L-Glutamate (R04463, EC 6.3.5.3). Catalysed by phosphoribosylformylglycinamidine synthase subunit PurS: DMB37_24060; phosphoribosylformylglycinamidine synthase subunit PurQ / glutaminase: DMB37_24065; phosphoribosylformylglycinamidine synthase subunit PurL: DMB37_24125.
5. 2-(Formamido)-N1-(5'-phosphoribosyl)acetamidine => Aminoimidazole ribotide. ATP + 2-(Formamido)-N1-(5'-phosphoribosyl)acetamidine <=> ADP + Orthophosphate + Aminoimidazole ribotide (R04208, EC 6.3.3.1). Catalysed by phosphoribosylformylglycinamidine cyclo-ligase: DMB37_24210.
6. Aminoimidazole ribotide => 5-Carboxyamino-1-(5-phospho-D-ribosyl)imidazole. ATP + Aminoimidazole ribotide + HCO3- <=> ADP + Orthophosphate + 5-Carboxyamino-1-(5-phospho-D-ribosyl)imidazole (R07404, EC 6.3.4.18). Catalysed by 5-(carboxyamino)imidazole ribonucleotide synthase: DMB37_26760.
7. 5-Carboxyamino-1-(5-phospho-D-ribosyl)imidazole <=> 1-(5-Phospho-D-ribosyl)-5-amino-4-imidazolecarboxylate (R07405, EC 5.4.99.18). Catalysed by 5-(carboxyamino)imidazole ribonucleotide mutase: purE (DMB37_26765).
8. 1-(5-Phospho-D-ribosyl)-5-amino-4-imidazolecarboxylate <=> 1-(5'-Phosphoribosyl)-5-amino-4-(N-succinocarboxamide)-imidazole. ATP + 1-(5-Phospho-D-ribosyl)-5-amino-4-imidazolecarboxylate + L-Aspartate <=> ADP + Orthophosphate + 1-(5'-Phosphoribosyl)-5-amino-4-(N-succinocarboxamide)-imidazole (R04591, EC 6.3.2.6). Catalysed by phosphoribosylaminoimidazole-succinocarboxamide synthase: DMB37_29365.
9. 1-(5'-Phosphoribosyl)-5-amino-4-(N-succinocarboxamide)-imidazole <=> 1-(5'-Phosphoribosyl)-5-amino-4-imidazolecarboxamide. 1-(5'-Phosphoribosyl)-5-amino-4-(N-succinocarboxamide)-imidazole <=> Fumarate + 1-(5'-Phosphoribosyl)-5-amino-4-imidazolecarboxamide (R04559, EC 4.3.2.2). Catalysed by adenylosuccinate lyase: DMB37_23995.
10. 1-(5'-Phosphoribosyl)-5-amino-4-imidazolecarboxamide => 1-(5'-Phosphoribosyl)-5-formamido-4-imidazolecarboxamide. 10-Formyltetrahydrofolate + 1-(5'-Phosphoribosyl)-5-amino-4-imidazolecarboxamide <=> Tetrahydrofolate + 1-(5'-Phosphoribosyl)-5-formamido-4-imidazolecarboxamide (R04560, EC 2.1.2.3). Catalysed by phosphoribosylaminoimidazolecarboxamide formyltransferase / IMP cyclohydrolase: purH (DMB37_16445).
11. 1-(5'-Phosphoribosyl)-5-formamido-4-imidazolecarboxamide <=> IMP. IMP + H2O <=> 1-(5'-Phosphoribosyl)-5-formamido-4-imidazolecarboxamide (R01127, EC 3.5.4.10). Catalysed by phosphoribosylaminoimidazolecarboxamide formyltransferase / IMP cyclohydrolase: purH.

[Purine degradation, xanthine => urea (module M00546, complete in this genome)]
1. Xanthine => Urate. Xanthine + NAD+ + H2O <=> Urate + NADH + H+ (R02103, EC 1.17.1.4). Catalysed by xanthine dehydrogenase YagR molybdenum-binding subunit: DMB37_14500, DMB37_36180; xanthine dehydrogenase YagS FAD-binding subunit: DMB37_14505, DMB37_36185; xanthine dehydrogenase YagT iron-sulfur-binding subunit: DMB37_14510, DMB37_36190.
2. Urate => 5-Hydroxyisourate. Urate + Oxygen + H2O <=> 5-Hydroxyisourate + Hydrogen peroxide (R02106, EC 1.7.3.3). Catalysed by urate oxidase: pucL (DMB37_18055), pucL (DMB37_37640).
3. 5-Hydroxyisourate => 5-Hydroxy-2-oxo-4-ureido-2,5-dihydro-1H-imidazole-5-carboxylate. 5-Hydroxyisourate + H2O <=> 5-Hydroxy-2-oxo-4-ureido-2,5-dihydro-1H-imidazole-5-carboxylate (R06601, EC 3.5.2.17). Catalysed by 5-hydroxyisourate hydrolase: uraH (DMB37_18060), uraH (DMB37_37635).
4. 5-Hydroxy-2-oxo-4-ureido-2,5-dihydro-1H-imidazole-5-carboxylate => (S)-Allantoin. 5-Hydroxy-2-oxo-4-ureido-2,5-dihydro-1H-imidazole-5-carboxylate <=> (S)-Allantoin + CO2 (R06604, EC 4.1.1.97). Catalysed by 2-oxo-4-hydroxy-4-carboxy-5-ureidoimidazoline decarboxylase: uraD (DMB37_18065), DMB37_23080, uraD (DMB37_37630).
5. (S)-Allantoin <=> Allantoate. (S)-Allantoin + H2O <=> Allantoate (R02425, EC 3.5.2.5). Catalysed by allantoinase: DMB37_02970, allB (DMB37_37700); allantoinase: puuE (DMB37_18005).
6. Allantoate <=> Urea. Allantoate + H2O <=> (S)-Ureidoglycolate + Urea (R02422, EC 3.5.3.4). Catalysed by allantoicase: DMB37_18010, DMB37_37705.

[Adenine ribonucleotide degradation, AMP => Urate (module M00958, complete in this genome)]
1. AMP => IMP. Reaction R00181. No gene is listed for this step.
2. IMP => Inosine. IMP + H2O <=> Inosine + Orthophosphate (R01126, EC 3.1.3.5). Catalysed by 5'-nucleotidase: DMB37_39325; 5'-nucleotidase: DMB37_18810.
3. From the substrate of step 1: AMP => Adenosine. AMP + H2O <=> Adenosine + Orthophosphate (R00183, EC 3.1.3.5). Catalysed by 5'-nucleotidase: DMB37_39325; 5'-nucleotidase: DMB37_18810.
4. Adenosine => Inosine. Adenosine + H2O <=> Inosine + Ammonia (R01560, EC 3.5.4.4). Catalysed by adenosine deaminase: DMB37_26425; purine-nucleoside/S-methyl-5'-thioadenosine phosphorylase / adenosine deaminase: pgeF (DMB37_32325).
5. Inosine <=> Hypoxanthine. Inosine + Orthophosphate <=> Hypoxanthine + alpha-D-Ribose 1-phosphate (R01863, EC 2.4.2.1). Catalysed by purine-nucleoside phosphorylase: DMB37_26475; purine-nucleoside/S-methyl-5'-thioadenosine phosphorylase / adenosine deaminase: pgeF.
6. Hypoxanthine => Xanthine. Hypoxanthine + NAD+ + H2O <=> Xanthine + NADH + H+ (R01768, EC 1.17.1.4). Catalysed by xanthine dehydrogenase YagR molybdenum-binding subunit: DMB37_14500, DMB37_36180; xanthine dehydrogenase YagS FAD-binding subunit: DMB37_14505, DMB37_36185; xanthine dehydrogenase YagT iron-sulfur-binding subunit: DMB37_14510, DMB37_36190.
7. Xanthine => Urate. Reaction R02103 (DMB37_14500, DMB37_36180, DMB37_14505, DMB37_36185, DMB37_14510, DMB37_36190), as in step 1 of module M00546.

[Guanine ribonucleotide biosynthesis, IMP => GDP,GTP (module M00050, complete in this genome)]
1. IMP => Xanthosine 5'-phosphate. IMP + NAD+ + H2O <=> Xanthosine 5'-phosphate + NADH + H+ (R01130, EC 1.1.1.205). Catalysed by IMP dehydrogenase: DMB37_26040, DMB37_26045.
2. Xanthosine 5'-phosphate => GMP. ATP + Xanthosine 5'-phosphate + Ammonia <=> AMP + Diphosphate + GMP (R01230, EC 6.3.5.2). Catalysed by GMP synthase (glutamine-hydrolysing): DMB37_15350, DMB37_26055. Alternatively: ATP + Xanthosine 5'-phosphate + L-Glutamine + H2O <=> AMP + Diphosphate + GMP + L-Glutamate (R01231, EC 6.3.5.2). Catalysed by GMP synthase (glutamine-hydrolysing): DMB37_15350, DMB37_26055.
3. GMP <=> GDP. ATP + GMP <=> ADP + GDP (R00332, EC 2.7.4.8). Catalysed by guanylate kinase: DMB37_07255.
4. GDP <=> GTP. ATP + GDP <=> ADP + GTP (R00330, EC 2.7.4.6). Catalysed by nucleoside-diphosphate kinase: DMB37_29795.

[Adenine ribonucleotide biosynthesis, IMP => ADP,ATP (module M00049, complete in this genome)]
1. IMP => N6-(1,2-Dicarboxyethyl)-AMP. GTP + IMP + L-Aspartate <=> GDP + Orthophosphate + N6-(1,2-Dicarboxyethyl)-AMP (R01135, EC 6.3.4.4). Catalysed by adenylosuccinate synthase: DMB37_07730, DMB37_18895.
2. N6-(1,2-Dicarboxyethyl)-AMP => AMP. N6-(1,2-Dicarboxyethyl)-AMP <=> Fumarate + AMP (R01083, EC 4.3.2.2). Catalysed by adenylosuccinate lyase: DMB37_23995.
3. AMP <=> ADP. ATP + AMP <=> 2 ADP (R00127, EC 2.7.4.3). Catalysed by adenylate kinase: DMB37_25460.
4. ADP <=> ATP. ATP + NDP <=> ADP + Nucleoside triphosphate (R00331, EC 2.7.4.6). Catalysed by nucleoside-diphosphate kinase: DMB37_29795.

[Deoxyribonucleotide biosynthesis, ADP/GDP/CDP/UDP => dATP/dGTP/dCTP/dUTP (module M00053, complete in this genome)]
1. ADP => dADP. dADP + Thioredoxin disulfide + H2O <=> Thioredoxin + ADP (R02017, EC 1.17.4.1). Catalysed by ribonucleoside-diphosphate reductase alpha chain: DMB37_11240; ribonucleoside-diphosphate reductase beta chain: DMB37_11160.
2. dADP <=> dATP. ATP + dADP <=> ADP + dATP (R01137, EC 2.7.4.6). Catalysed by nucleoside-diphosphate kinase: DMB37_29795.
3. New starting compound: GDP => dGDP. dGDP + Thioredoxin disulfide + H2O <=> GDP + Thioredoxin (R02019, EC 1.17.4.1). Catalysed by ribonucleoside-diphosphate reductase alpha chain: DMB37_11240; ribonucleoside-diphosphate reductase beta chain: DMB37_11160.
4. dGDP <=> dGTP. ATP + dGDP <=> ADP + dGTP (R01857, EC 2.7.4.6). Catalysed by nucleoside-diphosphate kinase: DMB37_29795.
5. New starting compound: CDP => dCDP. dCDP + Thioredoxin disulfide + H2O <=> Thioredoxin + CDP (R02024, EC 1.17.4.1). Catalysed by ribonucleoside-diphosphate reductase alpha chain: DMB37_11240; ribonucleoside-diphosphate reductase beta chain: DMB37_11160.
6. dCDP => dCTP. ATP + dCDP <=> ADP + dCTP (R02326, EC 2.7.4.6). Catalysed by nucleoside-diphosphate kinase: DMB37_29795.
7. New starting compound: UDP => dUDP. dUDP + Thioredoxin disulfide + H2O <=> Thioredoxin + UDP (R02018, EC 1.17.4.1). Catalysed by ribonucleoside-diphosphate reductase alpha chain: DMB37_11240; ribonucleoside-diphosphate reductase beta chain: DMB37_11160.
8. dUDP => dUTP. ATP + dUDP <=> ADP + dUTP (R02331, EC 2.7.4.6). Catalysed by nucleoside-diphosphate kinase: DMB37_29795.

[Guanine ribonucleotide degradation, GMP => Urate (module M00959, complete in this genome)]
1. GMP => Guanosine. GMP + H2O <=> Guanosine + Orthophosphate (R01227, EC 3.1.3.5). Catalysed by 5'-nucleotidase: DMB37_39325; 5'-nucleotidase: DMB37_18810.
2. Guanosine <=> Guanine. Guanosine + Orthophosphate <=> Guanine + alpha-D-Ribose 1-phosphate (R02147, EC 2.4.2.1). Catalysed by purine-nucleoside phosphorylase: DMB37_26475; purine-nucleoside/S-methyl-5'-thioadenosine phosphorylase / adenosine deaminase: pgeF.
3. Guanine => Xanthine. Guanine + H2O <=> Xanthine + Ammonia (R01676, EC 3.5.4.3). Catalysed by guanine deaminase: guaD (DMB37_31820).
4. Xanthine => Urate. Reaction R02103 (DMB37_14500, DMB37_36180, DMB37_14505, DMB37_36185, DMB37_14510, DMB37_36190), as in step 1 of module M00546.

[Further reactions]
* D-Ribose 5-phosphate => 5-Phospho-alpha-D-ribose 1-diphosphate. ATP + D-Ribose 5-phosphate <=> AMP + 5-Phospho-alpha-D-ribose 1-diphosphate (R01049, EC 2.7.6.1). Catalysed by ribose-phosphate pyrophosphokinase: DMB37_15910.
* 1-(5'-Phosphoribosyl)-5-amino-4-imidazolecarboxamide <=> 5-Amino-4-imidazolecarboxyamide. 1-(5'-Phosphoribosyl)-5-amino-4-imidazolecarboxamide + Diphosphate <=> 5-Amino-4-imidazolecarboxyamide + 5-Phospho-alpha-D-ribose 1-diphosphate (R04378, EC 2.4.2.7). Catalysed by adenine phosphoribosyltransferase: DMB37_07790.
* AMP => Adenine. AMP + H2O <=> Adenine + D-Ribose 5-phosphate (R00182, EC 3.2.2.4). Catalysed by AMP nucleosidase: DMB37_12180.
* Adenine => Hypoxanthine. Adenine + H2O <=> Hypoxanthine + Ammonia (R01244, EC 3.5.4.2). Catalysed by adenine deaminase: add (DMB37_21250), DMB37_22335.
* Hypoxanthine => IMP. IMP + Diphosphate <=> Hypoxanthine + 5-Phospho-alpha-D-ribose 1-diphosphate (R01132, EC 2.4.2.8). Catalysed by hypoxanthine phosphoribosyltransferase: hpt (DMB37_23145).
* Adenine <=> Deoxyadenosine. Deoxyadenosine + Orthophosphate <=> Adenine + 2-Deoxy-D-ribose 1-phosphate (R02557, EC 2.4.2.1). Catalysed by purine-nucleoside phosphorylase: DMB37_26475.
* dAMP <=> dADP. ATP + dAMP <=> ADP + dADP (R01547, EC 2.7.4.3). Catalysed by adenylate kinase: DMB37_25460.
* dAMP <=> Deoxyadenosine. dAMP + H2O <=> Deoxyadenosine + Orthophosphate (R02088, EC 3.1.3.5). Catalysed by 5'-nucleotidase: DMB37_39325; 5'-nucleotidase: DMB37_18810.
* Deoxyadenosine => Deoxyinosine. Deoxyadenosine + H2O <=> Deoxyinosine + Ammonia (R02556, EC 3.5.4.4). Catalysed by adenosine deaminase: DMB37_26425.
* Deoxyinosine <=> Hypoxanthine. Deoxyinosine + Orthophosphate <=> Hypoxanthine + 2-Deoxy-D-ribose 1-phosphate (R02748, EC 2.4.2.1). Catalysed by purine-nucleoside phosphorylase: DMB37_26475.
* AMP <=> Adenine. AMP + Diphosphate <=> Adenine + 5-Phospho-alpha-D-ribose 1-diphosphate (R00190, EC 2.4.2.7). Catalysed by adenine phosphoribosyltransferase: DMB37_07790.
* Inosine => Hypoxanthine. Inosine + H2O <=> Hypoxanthine + D-Ribose (R01770, EC 3.2.2.1). Catalysed by purine nucleosidase: DMB37_40425.
* Adenosine <=> AMP. ATP + Adenosine <=> ADP + AMP (R00185, EC 2.7.1.20). Catalysed by adenosine kinase: DMB37_31960.
* Adenosine => Adenine. Adenosine + H2O <=> Adenine + D-Ribose (R01245, EC 3.2.2.1). Catalysed by purine nucleosidase: DMB37_40425.
* Adenosine <=> Adenine. Adenosine + Orthophosphate <=> Adenine + alpha-D-Ribose 1-phosphate (R01561, EC 2.4.2.1). Catalysed by purine-nucleoside phosphorylase: DMB37_26475; purine-nucleoside/S-methyl-5'-thioadenosine phosphorylase / adenosine deaminase: pgeF.
* Xanthine => Xanthosine 5'-phosphate. Xanthosine 5'-phosphate + Diphosphate <=> Xanthine + 5-Phospho-alpha-D-ribose 1-diphosphate (R02142, EC 2.4.2.8). Catalysed by hypoxanthine phosphoribosyltransferase: hpt.
* Xanthosine 5'-phosphate => Xanthosine. Xanthosine 5'-phosphate + H2O <=> Xanthosine + Orthophosphate (R02719, EC 3.1.3.5). Catalysed by 5'-nucleotidase: DMB37_39325; 5'-nucleotidase: DMB37_18810.
* Xanthosine => Xanthine. Xanthosine + H2O <=> Xanthine + D-Ribose (R02143, EC 3.2.2.1). Catalysed by purine nucleosidase: DMB37_40425.
* Xanthosine <=> Xanthine. Xanthosine + Orthophosphate <=> Xanthine + alpha-D-Ribose 1-phosphate (R02297, EC 2.4.2.1). Catalysed by purine-nucleoside phosphorylase: DMB37_26475.
* (S)-Allantoin <=> (R)(-)-Allantoin (R03925, EC 5.1.99.3). Catalysed by allantoin racemase: DMB37_33715.
* Urea => HCO3- + Ammonia. Urea + 2 H2O <=> HCO3- + 2 Ammonia (R13420, EC 3.5.1.5). Catalysed by urease subunit alpha: DMB37_40305; urease subunit beta: DMB37_40300; urease subunit gamma: DMB37_40295.
* ADP => P1,P4-Bis(5'-adenosyl)tetraphosphate. ADP + ATP <=> Orthophosphate + P1,P4-Bis(5'-adenosyl)tetraphosphate (R00126, EC 2.7.7.53). Catalysed by ATP adenylyltransferase: DMB37_07935, DMB37_30645.
* ATP => AMP. ATP + H2O <=> AMP + Diphosphate (R00087, EC 3.6.1.9). Catalysed by nucleoside triphosphate diphosphatase: DMB37_15880.
* ATP => 3',5'-Cyclic AMP. ATP <=> 3',5'-Cyclic AMP + Diphosphate (R00089, EC 4.6.1.1). Catalysed by adenylate cyclase: DMB37_02360, DMB37_15015, DMB37_19855, DMB37_24835.
* 3',5'-Cyclic AMP => AMP. 3',5'-Cyclic AMP + H2O <=> AMP (R00191, EC 3.1.4.53). Catalysed by 3',5'-cyclic-AMP phosphodiesterase: DMB37_15870, DMB37_24815, DMB37_27050, DMB37_38060.
* GMP => IMP. IMP + Ammonia + NADP+ <=> GMP + NADPH + H+ (R01134, EC 1.7.1.7). Catalysed by GMP reductase: DMB37_40235.
* Guanosine => Guanine. Guanosine + H2O <=> Guanine + D-Ribose (R01677, EC 3.2.2.1). Catalysed by purine nucleosidase: DMB37_40425.
* Guanine => GMP. GMP + Diphosphate <=> Guanine + 5-Phospho-alpha-D-ribose 1-diphosphate (R01229, EC 2.4.2.8). Catalysed by hypoxanthine phosphoribosyltransferase: hpt.
* dGTP => dGMP. dGTP + H2O <=> dGMP + Diphosphate (R01855, EC 3.6.1.-). Catalysed by XTP/dITP diphosphohydrolase: rdgB (DMB37_27435).
* dGMP <=> Deoxyguanosine. dGMP + H2O <=> Deoxyguanosine + Orthophosphate (R01968, EC 3.1.3.5). Catalysed by 5'-nucleotidase: DMB37_39325; 5'-nucleotidase: DMB37_18810.
* dGMP <=> dGDP. ATP + dGMP <=> ADP + dGDP (R02090, EC 2.7.4.8). Catalysed by guanylate kinase: DMB37_07255.
* N6-Succino-2-amino-2'-deoxyadenylate => dZMP. N6-Succino-2-amino-2'-deoxyadenylate <=> dZMP + Fumarate (R12851, EC 4.3.2.2). Catalysed by adenylosuccinate lyase: DMB37_23995.
* dZMP => dZDP. dZMP + ATP <=> dZDP + ADP (R12852, EC 2.7.4.8). Catalysed by guanylate kinase: DMB37_07255.
* dZDP => dZTP. dZDP + ATP <=> dZTP + ADP (R12853, EC 2.7.4.6). Catalysed by nucleoside-diphosphate kinase: DMB37_29795.
* Deoxyguanosine <=> Guanine. Deoxyguanosine + Orthophosphate <=> Guanine + 2-Deoxy-D-ribose 1-phosphate (R01969, EC 2.4.2.1). Catalysed by purine-nucleoside phosphorylase: DMB37_26475.
* dGTP => Deoxyguanosine. dGTP + H2O <=> Deoxyguanosine + Triphosphate (R01856, EC 3.1.5.1). Catalysed by dGTPase: DMB37_30590.
* GTP => GMP. GTP + H2O <=> GMP + Diphosphate (R00426, EC 3.6.1.9). Catalysed by nucleoside triphosphate diphosphatase: DMB37_15880.
* GTP => Guanosine 3'-diphosphate 5'-triphosphate. ATP + GTP <=> AMP + Guanosine 3'-diphosphate 5'-triphosphate (R00429, EC 2.7.6.5). Catalysed by GTP diphosphokinase / guanosine-3',5'-bis(diphosphate) 3'-diphosphatase: DMB37_07700.
* Guanosine 3'-diphosphate 5'-triphosphate <=> Guanosine 3',5'-bis(diphosphate). Guanosine 3'-diphosphate 5'-triphosphate + H2O <=> Guanosine 3',5'-bis(diphosphate) + Orthophosphate (R03409, EC 3.6.1.11, 3.6.1.40). Catalysed by exopolyphosphatase / guanosine-5'-triphosphate,3'-diphosphate pyrophosphatase: DMB37_15775, DMB37_17690.
* Guanosine 3',5'-bis(diphosphate) <=> GDP. Guanosine 3',5'-bis(diphosphate) + H2O <=> GDP + Diphosphate (R00336, EC 3.1.7.2). Catalysed by GTP diphosphokinase / guanosine-3',5'-bis(diphosphate) 3'-diphosphatase: DMB37_07700.
* GTP => 3',5'-Cyclic GMP. GTP <=> 3',5'-Cyclic GMP + Diphosphate (R00434, EC 4.6.1.1). Catalysed by adenylate cyclase: DMB37_02360, DMB37_15015, DMB37_19855, DMB37_24835.
* IDP <=> ITP. ATP + IDP <=> ADP + ITP (R00722, EC 2.7.4.6). Catalysed by nucleoside-diphosphate kinase: DMB37_29795.
* ITP => IMP. ITP + H2O <=> IMP + Diphosphate (R00720, EC 3.6.1.66). Catalysed by XTP/dITP diphosphohydrolase: rdgB; nucleoside triphosphate diphosphatase: DMB37_15880.
* alpha-D-Ribose 1-phosphate <=> D-Ribose 5-phosphate (R01057, EC 5.4.2.2). Catalysed by phosphoglucomutase: DMB37_12525.
* XTP => Xanthosine 5'-phosphate. XTP + H2O <=> Xanthosine 5'-phosphate + Diphosphate (R02720, EC 3.6.1.66). Catalysed by XTP/dITP diphosphohydrolase: rdgB.
* dIDP <=> dITP. ATP + dIDP <=> ADP + dITP (R03530, EC 2.7.4.6). Catalysed by nucleoside-diphosphate kinase: DMB37_29795.
* dITP => 2'-Deoxyinosine 5'-phosphate. dITP + H2O <=> 2'-Deoxyinosine 5'-phosphate + Diphosphate (R03531, EC 3.6.1.66). Catalysed by XTP/dITP diphosphohydrolase: rdgB.
* Sulfate => Adenylyl sulfate. ATP + Sulfate <=> Diphosphate + Adenylyl sulfate (R00529, EC 2.7.7.4). Catalysed by bifunctional enzyme CysN/CysC: cysC (DMB37_38955); sulfate adenylyltransferase subunit 1: DMB37_30290; sulfate adenylyltransferase subunit 2: DMB37_30295, DMB37_38960.
* Adenylyl sulfate => 3'-Phosphoadenylyl sulfate. ATP + Adenylyl sulfate <=> ADP + 3'-Phosphoadenylyl sulfate (R00509, EC 2.7.1.25). Catalysed by bifunctional enzyme CysN/CysC: cysC.
* Adenylyl sulfate => P1,P4-Bis(5'-adenosyl)tetraphosphate. Adenylyl sulfate + ATP <=> Sulfate + P1,P4-Bis(5'-adenosyl)tetraphosphate (R01618, EC 2.7.7.53). Catalysed by ATP adenylyltransferase: DMB37_07935, DMB37_30645.

[Modules complete in this genome]
* De novo purine biosynthesis, PRPP + glutamine => IMP (M00048)
* Adenine ribonucleotide biosynthesis, IMP => ADP,ATP (M00049)
* Guanine ribonucleotide biosynthesis, IMP => GDP,GTP (M00050)
* Deoxyribonucleotide biosynthesis, ADP/GDP/CDP/UDP => dATP/dGTP/dCTP/dUTP (M00053)
* PRPP biosynthesis, ribose-5P => PRPP (M00005)
* Purine degradation, xanthine => urea (M00546)
* Guanine ribonucleotide degradation, GMP => Urate (M00959)
* Adenine ribonucleotide degradation, AMP => Urate (M00958)
